Methylglyoxal Metabolism in Loktanella pyoseonensis DSM 21424
Subsystem of EMBL GEMs Loktanella pyoseonensis DSM 21424, a genome-scale metabolic model of Loktanella pyoseonensis DSM 21424. It holds 5 reactions and 7 genes.
The model file names no subsystems; reactions are grouped by the subsystem or pathway that their identifiers have in BiGG, VMH, KEGG or MetaCyc, so a group may be only a fragment of its pathway.

1. Lacaldehyde reductase (R-propane-1,2-diol forming), EC 1.1.1.77
   H+ + D-Lactaldehyde + NADH <-> (R)-Propane-1,2-diol + NAD+  (cytosol)
   Genes: WP_090115111.1

2. Methylglyoxal synthase, EC 4.2.3.3
   Dihydroxyacetone phosphate -> Methylglyoxal + Phosphate  (cytosol)
   Genes: WP_090111918.1 (can also be spontaneous)

3. Aldose reductase (methylglyoxal), EC 1.1.1.-
   H+ + Methylglyoxal + NADPH -> Acetol + NADP+  (cytosol)
   Genes: WP_090110648.1 or WP_090110740.1 or WP_090112489.1

4. Lactoylglutathione lyase, EC 4.4.1.5
   Reduced glutathione + Methylglyoxal -> (R)-S-Lactoylglutathione  (cytosol)
   Genes: WP_090111079.1

5. Hydroxyacylglutathione hydrolase, EC 3.1.2.6
   H2O + (R)-S-Lactoylglutathione -> Reduced glutathione + H+ + D-Lactate  (cytosol)
   Genes: WP_090112751.1